A KEGG organism pathway
Organism: Drosophila willistoni (Eukaryotes > Animals > Insects > Diptera)
Projected from a reference pathway through KEGG orthologs, so not all of it need apply to this organism.

## Interactions and regulation (reference wiring, genes placed by orthology)
- ptc inhibits smo.
- hh binds 6644407 [IHOG] and boi.
- hh activates ptc by binding.
- 6644407 [IHOG] binds ptc.
- boi binds ptc.
- Su(fu) binds ci.
- cos binds ci, fu, Pka-C1/Pka-C2/6651177 [PKA], CkIalpha group (CkIalpha, gish, dco, 6643651 [CSNK1A], 6644118 [CSNK1A], 6649724 [CSNK1A]) and sgg/6649874 [GSK3B].
- sgg/6649874 [GSK3B] activates ci by phosphorylation.
- CkIalpha group activates ci by phosphorylation.
- Pka-C1/Pka-C2/6651177 [PKA] activates ci by phosphorylation.
- Smurf activates ptc.
- fu inhibits Su(fu).
- fu activates cos and ci by phosphorylation.
- Su(fu) inhibits ci.
- cos binds smo.
- CkIalpha group activates smo by phosphorylation.
- Pka-C1/Pka-C2/6651177 [PKA] activates smo by phosphorylation.
- Gprk2 activates smo by phosphorylation.
- The complex of slmb + Cul1 + 6639099 [SKP1] group (6639099 [SKP1], 6639196 [SKP1], 6640606 [SKP1], 6643164 [SKP1], 6644813 [SKP1], 6646207 [SKP1], 6648904 [SKP1], 6649632 [SKP1], 6652545 [SKP1]) + Roc1a group (Roc1a, 124461521 [RBX1], 124461729 [RBX1], 124461882 [RBX1], 124461913 [RBX1], 6638168 [RBX1], 6642959 [RBX1], 6645940 [RBX1], 6652807 [RBX1], 6653602 [RBX1]) ubiquitinates ci.
- ci represses expression of rdx, ptc, dpp and 6643362 [EN].
- The complex of Cul3 + rdx ubiquitinates ci.
- ci induces expression of rdx, ptc, dpp and 6643362 [EN].

## Genes
- ptc (6640513): protein patched [K06225]
- smo (6642244): protein smoothened [K06226]
- cos (6640096): kinesin-like protein costa [K06227]
- fu (6648890): serine/threonine-protein kinase fused [K06228; EC 2.7.11.1]
- Pka-C1 (6642862): cAMP-dependent protein kinase catalytic subunit 1 [K04345; EC 2.7.11.11]
- 6651177: cAMP-dependent protein kinase catalytic subunit 2 [K04345; EC 2.7.11.11]
- Pka-C2 (6651178): cAMP-dependent protein kinase catalytic subunit 2 isoform X1 [K04345; EC 2.7.11.11]
- 6643651: casein kinase I [K08957; EC 2.7.11.1]
- 6644118: casein kinase I [K08957; EC 2.7.11.1]
- CkIalpha (6649217): casein kinase I [K08957; EC 2.7.11.1]
- 6649724: casein kinase I [K08957; EC 2.7.11.1]
- gish (6650981): casein kinase I isoform X14 [K08958; EC 2.7.11.1]
- dco (6649877): discs overgrown protein kinase [K08960; EC 2.7.11.1]
- sgg (6648991): uncharacterized protein LOC6648991 isoform X1 [K03083; EC 2.7.11.26]
- 6649874: putative glycogen synthase kinase-3 homolog [K03083; EC 2.7.11.26]
- ci (6650069): transcriptional activator cubitus interruptus [K16799]
- Su(fu) (6650661): suppressor of fused homolog [K06229]
- slmb (6650398): F-box/WD repeat-containing protein 11 [K03362]
- Cul1 (6640400): cullin homolog 1 [K03347]
- 6639099: S-phase kinase-associated protein 1 [K03094]
- 6639196: S-phase kinase-associated protein 1 [K03094]
- 6640606: S-phase kinase-associated protein 1 [K03094]
- 6643164: S-phase kinase-associated protein 1-like [K03094]
- 6644813: S-phase kinase-associated protein 1 [K03094]
- 6646207: S-phase kinase-associated protein 1-like [K03094]
- 6648904: S-phase kinase-associated protein 1-like [K03094]
- 6649632: SKP1-like protein 15 [K03094]
- 6652545: S-phase kinase-associated protein 1 [K03094]
- 124461521: LOW QUALITY PROTEIN: RING-box protein 1A-like [K03868; EC 2.3.2.32]
- 124461729: RING-box protein 1A-like [K03868; EC 2.3.2.32]
- 124461882: RING-box protein 1A-like [K03868; EC 2.3.2.32]
- 124461913: RING-box protein 1A-like [K03868; EC 2.3.2.32]
- 6638168: RING-box protein 1A [K03868; EC 2.3.2.32]
- 6642959: RING-box protein 1B [K03868; EC 2.3.2.32]
- Roc1a (6644881): RING-box protein 1A [K03868; EC 2.3.2.32]
- 6645940: RING-box protein 1 [K03868; EC 2.3.2.32]
- 6652807: RING-box protein 1 [K03868; EC 2.3.2.32]
- 6653602: RING-box protein 1A [K03868; EC 2.3.2.32]
- rdx (6649478): protein roadkill isoform X1 [K10523]
- dpp (6641621): protein decapentaplegic isoform X1 [K04662]
- 6643362: segmentation polarity homeobox protein engrailed [K09319]
- hh (6650519): protein hedgehog [K06224]
- rasp (6646076): protein-cysteine N-palmitoyltransferase Rasp [K24678; EC 2.3.1.-]
- disp (6650584): protein dispatched [K24680]
- 6644407: interference hedgehog [K20244]
- boi (6648496): interference hedgehog isoform X1 [K20245]
- Smurf (6637860): E3 ubiquitin-protein ligase Smurf1 [K04678; EC 2.3.2.26]
- Gprk2 (6649829): G protein-coupled receptor kinase 2 [K08291; EC 2.7.11.16]
- Cul3 (6643610): cullin-3-A isoform X1 [K03869]

The pathway described above: Hedgehog signaling pathway - fly - Drosophila willistoni
KEGG pathway dwi04341
Class: Environmental Information Processing > Signal transduction
